Fatty acids biosynthesis in Chryseotalea WA131a

Genome GCA_025370075.1 (Bacteroidota); 14 of 15 orthologous groups present.

- AccA, Acetyl-CoA carboxylase alpha subunit (COG0825; EC 6.4.1.2): KA713_04945 (UXE67941.1, 316 aa)
  hydrogencarbonate + acetyl-CoA + ATP = malonyl-CoA + ADP + phosphate + H(+)
- AccB, Biotin carboxyl carrier protein (COG0511): KA713_01950 (UXE68998.1, 161 aa)
- AccD, Acetyl-CoA carboxylase beta subunit (COG0777; EC 6.4.1.2): KA713_19685 (UXE66631.1, 279 aa)
  hydrogencarbonate + acetyl-CoA + ATP = malonyl-CoA + ADP + phosphate + H(+)
- FabD, Malonyl CoA-acyl carrier protein transacylase (COG0331; EC 2.3.1.39): KA713_19415 (UXE66583.1, 291 aa)
  holo-[ACP] + malonyl-CoA = malonyl-[ACP] + CoA
- FabH, 3-oxoacyl-[acyl-carrier-protein] synthase III (COG0332; EC 2.3.1.41;EC 2.3.1.180): KA713_01940 (UXE67392.1, 331 aa), KA713_20160 (UXE66722.1, 332 aa)
  a fatty acyl-[ACP] + malonyl-[ACP] + H(+) = a 3-oxoacyl-[ACP] + holo-[ACP] + CO2; malonyl-[ACP] + acetyl-CoA + H(+) = 3-oxobutanoyl-[ACP] + CO2 + CoA
- FabG, 3-oxoacyl-[acyl-carrier-protein] reductase (COG1028; EC 1.1.1.100): KA713_02050 (UXE67412.1, 232 aa), KA713_12415 (UXE65292.1, 261 aa), KA713_12735 (UXE65347.1, 248 aa), KA713_16010 (UXE65953.1, 268 aa), KA713_17235 (UXE66178.1, 255 aa), KA713_19045 (UXE69195.1, 288 aa), KA713_21340 (UXE66940.1, 248 aa)
  a (3R)-hydroxyacyl-[ACP] + NADP(+) = a 3-oxoacyl-[ACP] + NADPH + H(+)
- FabA, 3-hydroxymyristoyl/3-hydroxydecanoyl-[acyl carrier protein] dehydratase (COG0764; EC 4.2.1.59): KA713_02595 (UXE67514.1, 465 aa)
  a (3R)-hydroxyacyl-[ACP] = a (2E)-enoyl-[ACP] + H2O
- FabI, Enoyl-[acyl-carrier-protein] reductase (COG0623; EC 1.3.1.9): KA713_10530 (UXE68980.1, 270 aa)
  a 2,3-saturated acyl-[ACP] + NAD(+) = a (2E)-enoyl-[ACP] + NADH + H(+)
- FabB, 3-oxoacyl-[acyl-carrier-protein] synthase (COG0304; EC 2.3.1.41): KA713_21675 (UXE67004.1, 416 aa)
  a fatty acyl-[ACP] + malonyl-[ACP] + H(+) = a 3-oxoacyl-[ACP] + holo-[ACP] + CO2
- PaaJ, Acetyl-CoA acetyltransferase (COG0183; EC 2.3.1.9): KA713_03800 (UXE67738.1, 392 aa), KA713_16910 (UXE66118.1, 391 aa), KA713_18155 (UXE66353.1, 397 aa)
  2 acetyl-CoA = acetoacetyl-CoA + CoA
- FadB, 3-hydroxyacyl-CoA dehydrogenase (COG1250; EC 1.1.1.35): KA713_06645 (UXE68253.1, 295 aa), KA713_13875 (UXE65554.1, 285 aa), KA713_14125 (UXE65602.1, 221 aa), KA713_15575 (UXE65869.1, 288 aa), KA713_16900 (UXE66116.1, 799 aa)
  a (3S)-3-hydroxyacyl-CoA + NAD(+) = a 3-oxoacyl-CoA + NADH + H(+)
- CaiD, Enoyl-CoA hydratase/carnithine racemase (COG1024; EC 4.2.1.17;EC 4.2.1.149): KA713_05480 (UXE68038.1, 257 aa), KA713_08285 (UXE68555.1, 260 aa), KA713_16900 (UXE66116.1, 799 aa), KA713_20430 (UXE66773.1, 257 aa)
  (1) a 4-saturated-(3S)-3-hydroxyacyl-CoA = a (3E)-enoyl-CoA + H2O. (2) a (3S)-3-hydroxyacyl-CoA = a (2E)-enoyl-CoA + H2O; (R)-carnitinyl-CoA = crotonobetainyl-CoA + H2O
- CaiA, Acyl-CoA dehydrogenase (COG1960; EC 1.3.99.-): KA713_08515 (UXE68596.1, 407 aa), KA713_11610 (UXE65142.1, 767 aa), KA713_14055 (UXE65589.1, 379 aa), KA713_15900 (UXE65932.1, 400 aa), KA713_16915 (UXE66119.1, 600 aa), KA713_17115 (UXE69175.1, 379 aa)
- AcpP, Acyl carrier protein (COG0236): KA713_05115 (UXE67975.1, 3401 aa), KA713_05140 (UXE67980.1, 3568 aa), KA713_05145 (UXE67981.1, 2153 aa), KA713_08760 (UXE68644.1, 79 aa), KA713_09640 (UXE68809.1, 223 aa), KA713_21680 (UXE67005.1, 79 aa)
Not found in this genome: AccC (COG0439)
